# ORGLA02G0063000 targets (part 4 of 14)

Organism: Oryza glaberrima
Source: PlantRegMap

Genes with the motif in their promoter, continued:
EPlOGLG00000034563, EPlOGLG00000034565, EPlOGLG00000034567, EPlOGLG00000034569, EPlOGLG00000034570, EPlOGLG00000034572, EPlOGLG00000034573, EPlOGLG00000034579, EPlOGLG00000034580, EPlOGLG00000034581, EPlOGLG00000034587, EPlOGLG00000034592, EPlOGLG00000034593, EPlOGLG00000034597, EPlOGLG00000034599, EPlOGLG00000034611, EPlOGLG00000034614, EPlOGLG00000034615, EPlOGLG00000034623, EPlOGLG00000034633, EPlOGLG00000034634, EPlOGLG00000034636, EPlOGLG00000034638, EPlOGLG00000034670, EPlOGLG00000034683,
EPlOGLG00000034687, EPlOGLG00000034697, EPlOGLG00000034702, EPlOGLG00000034707, EPlOGLG00000034733, EPlOGLG00000034756, EPlOGLG00000034768, EPlOGLG00000034785, EPlOGLG00000034796, EPlOGLG00000034839, EPlOGLG00000034860, EPlOGLG00000034872, EPlOGLG00000034873, EPlOGLG00000034874, EPlOGLG00000034901, EPlOGLG00000034911, EPlOGLG00000034915, EPlOGLG00000034918, EPlOGLG00000034927, EPlOGLG00000034939, EPlOGLG00000034960, EPlOGLG00000034962, EPlOGLG00000034978, EPlOGLG00000034996, EPlOGLG00000035002,
EPlOGLG00000035005, EPlOGLG00000035015, EPlOGLG00000035016, EPlOGLG00000035024, EPlOGLG00000035028, EPlOGLG00000035037, EPlOGLG00000035048, EPlOGLG00000035052, EPlOGLG00000035056, EPlOGLG00000035063, EPlOGLG00000035068, EPlOGLG00000035077, EPlOGLG00000035079, EPlOGLG00000035088, EPlOGLG00000035146, EPlOGLG00000035181, EPlOGLG00000035197, EPlOGLG00000035203, EPlOGLG00000035218, EPlOGLG00000035232, EPlOGLG00000035234, EPlOGLG00000035250, EPlOGLG00000035254, EPlOGLG00000035257, EPlOGLG00000035264,
EPlOGLG00000035266, EPlOGLG00000035286, EPlOGLG00000035305, EPlOGLG00000035313, EPlOGLG00000035315, EPlOGLG00000035316, EPlOGLG00000035340, EPlOGLG00000035343, EPlOGLG00000035345, EPlOGLG00000035351, EPlOGLG00000035352, EPlOGLG00000035355, EPlOGLG00000035376, EPlOGLG00000035378, EPlOGLG00000035423, EPlOGLG00000035434, EPlOGLG00000035458, EPlOGLG00000035463, EPlOGLG00000035470, EPlOGLG00000035472, EPlOGLG00000035473, EPlOGLG00000035474, EPlOGLG00000035484, EPlOGLG00000035491, EPlOGLG00000035493,
EPlOGLG00000035498, EPlOGLG00000035499, EPlOGLG00000035500, EPlOGLG00000035501, EPlOGLG00000035506, EPlOGLG00000035507, EPlOGLG00000035514, EPlOGLG00000035519, EPlOGLG00000035521, EPlOGLG00000035530, EPlOGLG00000035549, EPlOGLG00000035551, EPlOGLG00000035556, EPlOGLG00000035559, EPlOGLG00000035573, EPlOGLG00000035575, EPlOGLG00000035590, EPlOGLG00000035609, EPlOGLG00000035612, EPlOGLG00000035614, EPlOGLG00000035617, EPlOGLG00000035625, EPlOGLG00000035629, EPlOGLG00000035636, EPlOGLG00000035643,
EPlOGLG00000035651, EPlOGLG00000035652, EPlOGLG00000035664, EPlOGLG00000035690, EPlOGLG00000035691, EPlOGLG00000035707, EPlOGLG00000035719, EPlOGLG00000035726, EPlOGLG00000035748, EPlOGLG00000035795, EPlOGLG00000035808, EPlOGLG00000035814, EPlOGLG00000035817, EPlOGLG00000035826, EPlOGLG00000035831, EPlOGLG00000035832, EPlOGLG00000035837, EPlOGLG00000035838, EPlOGLG00000035842, EPlOGLG00000035844, EPlOGLG00000035845, EPlOGLG00000035846, EPlOGLG00000035847, EPlOGLG00000035848, EPlOGLG00000035849,
EPlOGLG00000035850, EPlOGLG00000035851, EPlOGLG00000035860, EPlOGLG00000035863, EPlOGLG00000035865, EPlOGLG00000035867, EPlOGLG00000035869, EPlOGLG00000035873, EPlOGLG00000035875, EPlOGLG00000035876, EPlOGLG00000035880, EPlOGLG00000035881, EPlOGLG00000035887, EPlOGLG00000035890, EPlOGLG00000035892, EPlOGLG00000035893, EPlOGLG00000035905, EPlOGLG00000035915, EPlOGLG00000035917, EPlOGLG00000035919, EPlOGLG00000035921, EPlOGLG00000035927, EPlOGLG00000035928, EPlOGLG00000035931, EPlOGLG00000035935,
EPlOGLG00000035937, EPlOGLG00000035950, EPlOGLG00000035951, EPlOGLG00000035970, EPlOGLG00000035980, EPlOGLG00000035982, EPlOGLG00000036003, EPlOGLG00000036004, EPlOGLG00000036005, EPlOGLG00000036008, EPlOGLG00000036011, EPlOGLG00000036031, EPlOGLG00000036043, EPlOGLG00000036064, EPlOGLG00000036068, EPlOGLG00000036073, EPlOGLG00000036074, EPlOGLG00000036075, EPlOGLG00000036078, EPlOGLG00000036079, EPlOGLG00000036107, EPlOGLG00000036119, EPlOGLG00000036123, EPlOGLG00000036125, EPlOGLG00000036140,
EPlOGLG00000036141, EPlOGLG00000036142, EPlOGLG00000036143, EPlOGLG00000036144, EPlOGLG00000036146, EPlOGLG00000036147, EPlOGLG00000036148, EPlOGLG00000036149, EPlOGLG00000036150, EPlOGLG00000036151, EPlOGLG00000036153, EPlOGLG00000036156, EPlOGLG00000036158, EPlOGLG00000036159, EPlOGLG00000036160, EPlOGLG00000036171, EPlOGLG00000036173, EPlOGLG00000036174, EPlOGLG00000036179, EPlOGLG00000036209, EPlOGLG00000036225, EPlOGLG00000036237, EPlOGLG00000036247, EPlOGLG00000036268, EPlOGLG00000036294,
EPlOGLG00000036296, EPlOGLG00000036328, EPlOGLG00000036343, EPlOGLG00000036349, EPlOGLG00000036353, EPlOGLG00000036359, EPlOGLG00000036371, EPlOGLG00000036396, EPlOGLG00000036412, EPlOGLG00000036414, EPlOGLG00000036415, EPlOGLG00000036421, EPlOGLG00000036426, EPlOGLG00000036429, EPlOGLG00000036433, EPlOGLG00000036454, EPlOGLG00000036462, EPlOGLG00000036468, EPlOGLG00000036470, EPlOGLG00000036474, EPlOGLG00000036475, EPlOGLG00000036476, EPlOGLG00000036531, EPlOGLG00000036536, EPlOGLG00000036537,
EPlOGLG00000036560, EPlOGLG00000036561, EPlOGLG00000036570, EPlOGLG00000036573, EPlOGLG00000036617, EPlOGLG00000036645, EPlOGLG00000036677, EPlOGLG00000036698, EPlOGLG00000036699, EPlOGLG00000036705, EPlOGLG00000036708, EPlOGLG00000036717, EPlOGLG00000036753, EPlOGLG00000036769, EPlOGLG00000036793, EPlOGLG00000036794, EPlOGLG00000036809, EPlOGLG00000036835, EPlOGLG00000036872, EPlOGLG00000036892, EPlOGLG00000036893, EPlOGLG00000036899, EPlOGLG00000036915, EPlOGLG00000036923, EPlOGLG00000036935,
EPlOGLG00000036947, EPlOGLG00000036949, EPlOGLG00000036975, EPlOGLG00000036978, EPlOGLG00000037005, EPlOGLG00000037018, EPlOGLG00000037078, EPlOGLG00000037088, EPlOGLG00000037091, EPlOGLG00000037109, EPlOGLG00000037134, EPlOGLG00000037136, EPlOGLG00000037147, EPlOGLG00000037171, EPlOGLG00000037176, EPlOGLG00000037177, EPlOGLG00000037179, EPlOGLG00000037198, EPlOGLG00000037203, EPlOGLG00000037217, EPlOGLG00000037261, EPlOGLG00000037274, EPlOGLG00000037276, EPlOGLG00000037280, EPlOGLG00000037285,
EPlOGLG00000037289, EPlOGLG00000037306, EPlOGLG00000037311, EPlOGLG00000037363, EPlOGLG00000037371, EPlOGLG00000037393, EPlOGLG00000037396, EPlOGLG00000037399, EPlOGLG00000037416, EPlOGLG00000037468, EPlOGLG00000037469, EPlOGLG00000037486, EPlOGLG00000037490, EPlOGLG00000037500, EPlOGLG00000037501, EPlOGLG00000037537, EPlOGLG00000037538, EPlOGLG00000037539, EPlOGLG00000037541, EPlOGLG00000037553, EPlOGLG00000037562, EPlOGLG00000037577, EPlOGLG00000037583, EPlOGLG00000037588, EPlOGLG00000037593,
EPlOGLG00000037605, EPlOGLG00000037613, EPlOGLG00000037621, EPlOGLG00000037631, EPlOGLG00000037632, EPlOGLG00000037638, EPlOGLG00000037645, EPlOGLG00000037655, EPlOGLG00000037656, EPlOGLG00000037663, EPlOGLG00000037680, EPlOGLG00000037687, EPlOGLG00000037693, EPlOGLG00000037711, EPlOGLG00000037751, EPlOGLG00000037800, EPlOGLG00000037804, EPlOGLG00000037808, EPlOGLG00000037825, EPlOGLG00000037853, EPlOGLG00000037886, EPlOGLG00000037908, EPlOGLG00000037909, EPlOGLG00000037911, EPlOGLG00000037918,
EPlOGLG00000037923, EPlOGLG00000037935, EPlOGLG00000037948, EPlOGLG00000037966, EPlOGLG00000038030, EPlOGLG00000038031, EPlOGLG00000038033, EPlOGLG00000038086, EPlOGLG00000038087, EPlOGLG00000038133, EPlOGLG00000038139, EPlOGLG00000038142, EPlOGLG00000038150, EPlOGLG00000038156, EPlOGLG00000038157, EPlOGLG00000038158, EPlOGLG00000038161, EPlOGLG00000038162, EPlOGLG00000038163, EPlOGLG00000038164, EPlOGLG00000038166, EPlOGLG00000038167, EPlOGLG00000038168, EPlOGLG00000038169, EPlOGLG00000038171,
EPlOGLG00000038172, EPlOGLG00000038174, EPlOGLG00000038175, EPlOGLG00000038176, EPlOGLG00000038179, EPlOGLG00000038187, EPlOGLG00000038193, EPlOGLG00000038197, EPlOGLG00000038198, EPlOGLG00000038206, EPlOGLG00000038207, EPlOGLG00000038208, EPlOGLG00000038211, EPlOGLG00000038227, EPlOGLG00000038235, EPlOGLG00000038236, EPlOGLG00000038238, EPlOGLG00000038241, EPlOGLG00000038261, EPlOGLG00000038284, EPlOGLG00000038290, EPlOGLG00000038297, EPlOGLG00000038305, EPlOGLG00000038328, EPlOGLG00000038353,
EPlOGLG00000038373, EPlOGLG00000038382, EPlOGLG00000038414, EPlOGLG00000038447, EPlOGLG00000038449, EPlOGLG00000038452, EPlOGLG00000038456, EPlOGLG00000038467, EPlOGLG00000038489, EPlOGLG00000038503, EPlOGLG00000038505, EPlOGLG00000038507, EPlOGLG00000038508, EPlOGLG00000038509, EPlOGLG00000038521, EPlOGLG00000038524, EPlOGLG00000038529, EPlOGLG00000038542, EPlOGLG00000038561, EPlOGLG00000038572, EPlOGLG00000038587, EPlOGLG00000038635, EPlOGLG00000038644, EPlOGLG00000038649, EPlOGLG00000038650,
EPlOGLG00000038651, EPlOGLG00000038652, EPlOGLG00000038656, EPlOGLG00000038657, EPlOGLG00000038659, EPlOGLG00000038661, EPlOGLG00000038675, EPlOGLG00000038687, EPlOGLG00000038693, EPlOGLG00000038716, EPlOGLG00000038724, EPlOGLG00000038747, EPlOGLG00000038758, EPlOGLG00000038790, EPlOGLG00000038834, EPlOGLG00000038846, EPlOGLG00000038849, EPlOGLG00000038858, EPlOGLG00000038880, EPlOGLG00000038894, EPlOGLG00000038895, EPlOGLG00000038897, EPlOGLG00000038900, EPlOGLG00000038906, EPlOGLG00000038914,
EPlOGLG00000038921, EPlOGLG00000038924, EPlOGLG00000038929, EPlOGLG00000038935, EPlOGLG00000038948, EPlOGLG00000038962, EPlOGLG00000038989, EPlOGLG00000039007, EPlOGLG00000039066, EPlOGLG00000039109, EPlOGLG00000039129, EPlOGLG00000039186, EPlOGLG00000039190, EPlOGLG00000039206, EPlOGLG00000039213, EPlOGLG00000039223, EPlOGLG00000039238, EPlOGLG00000039240, EPlOGLG00000039261, EPlOGLG00000039269, EPlOGLG00000039272, EPlOGLG00000039274, EPlOGLG00000039275, EPlOGLG00000039284, EPlOGLG00000039291,
EPlOGLG00000039318, EPlOGLG00000039327, EPlOGLG00000039332, EPlOGLG00000039356, EPlOGLG00000039366, EPlOGLG00000039367, EPlOGLG00000039374, EPlOGLG00000039380, EPlOGLG00000039434, EPlOGLG00000039443, EPlOGLG00000039448, EPlOGLG00000039492, EPlOGLG00000039497, EPlOGLG00000039511, EPlOGLG00000039521, EPlOGLG00000039522, EPlOGLG00000039535, EPlOGLG00000039559, EPlOGLG00000039565, EPlOGLG00000039566, EPlOGLG00000039568, EPlOGLG00000039589, EPlOGLG00000039592, EPlOGLG00000039593, EPlOGLG00000039608,
EPlOGLG00000039614, EPlOGLG00000039624, EPlOGLG00000039646, EPlOGLG00000039665, EPlOGLG00000039669, EPlOGLG00000039708, EPlOGLG00000039713, EPlOGLG00000039721, EPlOGLG00000039731, EPlOGLG00000039752, EPlOGLG00000039760, EPlOGLG00000039788, EPlOGLG00000039792, EPlOGLG00000039798, EPlOGLG00000039826, EPlOGLG00000039833, EPlOGLG00000039843, EPlOGLG00000039847, EPlOGLG00000039848, EPlOGLG00000039852, EPlOGLG00000039873, EPlOGLG00000039879, EPlOGLG00000039880, EPlOGLG00000039888, EPlOGLG00000039912,
EPlOGLG00000039936, EPlOGLG00000039958, EPlOGLG00000039963, EPlOGLG00000039974, EPlOGLG00000040003, EPlOGLG00000040007, EPlOGLG00000040014, EPlOGLG00000040017, EPlOGLG00000040029, EPlOGLG00000040031, EPlOGLG00000040042, EPlOGLG00000040063, EPlOGLG00000040069, EPlOGLG00000040077, EPlOGLG00000040133, EPlOGLG00000040151, EPlOGLG00000040152, EPlOGLG00000040153, EPlOGLG00000040162, EPlOGLG00000040179, EPlOGLG00000040202, EPlOGLG00000040220, EPlOGLG00000040227, EPlOGLG00000040228, EPlOGLG00000040244,
EPlOGLG00000040249, EPlOGLG00000040254, EPlOGLG00000040255, EPlOGLG00000040312, EPlOGLG00000040323, EPlOGLG00000040332, EPlOGLG00000040335, EPlOGLG00000040345, EPlOGLG00000040349, EPlOGLG00000040354, EPlOGLG00000040357, EPlOGLG00000040359, EPlOGLG00000040382, EPlOGLG00000040383, EPlOGLG00000040389, EPlOGLG00000040406, EPlOGLG00000040417, EPlOGLG00000040418, EPlOGLG00000040425, EPlOGLG00000040454, EPlOGLG00000040463, EPlOGLG00000040480, EPlOGLG00000040486, EPlOGLG00000040507, EPlOGLG00000040512,
EPlOGLG00000040540, EPlOGLG00000040576, EPlOGLG00000040579, EPlOGLG00000040583, EPlOGLG00000040586, EPlOGLG00000040588, EPlOGLG00000040601, EPlOGLG00000040607, EPlOGLG00000040609, EPlOGLG00000040611, EPlOGLG00000040623, EPlOGLG00000040625, EPlOGLG00000040638, EPlOGLG00000040656, EPlOGLG00000040661, EPlOGLG00000040682, EPlOGLG00000040685, EPlOGLG00000040689, EPlOGLG00000040691, EPlOGLG00000040695, EPlOGLG00000040696, EPlOGLG00000040697, EPlOGLG00000040698, EPlOGLG00000040699, EPlOGLG00000040706,
EPlOGLG00000040709, EPlOGLG00000040719, EPlOGLG00000040720, EPlOGLG00000040724, EPlOGLG00000040726, EPlOGLG00000040744, EPlOGLG00000040752, EPlOGLG00000040806, EPlOGLG00000040813, EPlOGLG00000040816, EPlOGLG00000040821, EPlOGLG00000040833, EPlOGLG00000040855, EPlOGLG00000040864, EPlOGLG00000040879, EPlOGLG00000040911, EPlOGLG00000040919, EPlOGLG00000040922, EPlOGLG00000040924, EPlOGLG00000040941, EPlOGLG00000040943, EPlOGLG00000040947, EPlOGLG00000040952, EPlOGLG00000040954, EPlOGLG00000040957,
EPlOGLG00000040969, EPlOGLG00000040971, EPlOGLG00000040973, EPlOGLG00000040975, EPlOGLG00000040976, EPlOGLG00000040982, EPlOGLG00000040986, EPlOGLG00000040989, EPlOGLG00000040995, EPlOGLG00000040997, EPlOGLG00000041001, EPlOGLG00000041002, EPlOGLG00000041003, EPlOGLG00000041011, EPlOGLG00000041013, EPlOGLG00000041016, EPlOGLG00000041017, EPlOGLG00000041020, EPlOGLG00000041022, EPlOGLG00000041024, EPlOGLG00000041025, EPlOGLG00000041028, EPlOGLG00000041029, EPlOGLG00000041030, EPlOGLG00000041035,
EPlOGLG00000041041, EPlOGLG00000041044, EPlOGLG00000041045, EPlOGLG00000041047, EPlOGLG00000041054, EPlOGLG00000041055, EPlOGLG00000041063, EPlOGLG00000041068, EPlOGLG00000041071, EPlOGLG00000041075, EPlOGLG00000041077, EPlOGLG00000041082, EPlOGLG00000041083, EPlOGLG00000041085, EPlOGLG00000041096, EPlOGLG00000041104, EPlOGLG00000041122, EPlOGLG00000041133, EPlOGLG00000041139, EPlOGLG00000041170, EPlOGLG00000041173, G15, G27-6, LSM8, MCM7,
MED20, MENG, MLO, Ogl11g0018M24_2, Ogl11g0031P10_17, Ogl11g0039H06_13, Ogl11g0039H06_23, Ogl11g0041H03_3, Ogl12g0016G16_14, Ogl12g0016G16_8, Ogl12g0021P10_5, Ogl12g0041P16_9, ORGLA01G0000300, ORGLA01G0000500, ORGLA01G0000700, ORGLA01G0000800, ORGLA01G0000900, ORGLA01G0001200, ORGLA01G0001400, ORGLA01G0001500, ORGLA01G0001600, ORGLA01G0001700, ORGLA01G0001900, ORGLA01G0002100, ORGLA01G0002500,
ORGLA01G0002600, ORGLA01G0002800, ORGLA01G0002900, ORGLA01G0003000, ORGLA01G0003300, ORGLA01G0003500, ORGLA01G0003800, ORGLA01G0003900, ORGLA01G0004000, ORGLA01G0004100, ORGLA01G0004300, ORGLA01G0004400, ORGLA01G0004500, ORGLA01G0004800, ORGLA01G0005000, ORGLA01G0005100, ORGLA01G0005600, ORGLA01G0005700, ORGLA01G0006000, ORGLA01G0006500, ORGLA01G0006600, ORGLA01G0007100, ORGLA01G0007700, ORGLA01G0007800, ORGLA01G0008000,
ORGLA01G0008100, ORGLA01G0008300, ORGLA01G0008400, ORGLA01G0009000, ORGLA01G0009800, ORGLA01G0009900, ORGLA01G0010000, ORGLA01G0010500, ORGLA01G0010700, ORGLA01G0011100, ORGLA01G0011400, ORGLA01G0011500, ORGLA01G0011800, ORGLA01G0011900, ORGLA01G0012000, ORGLA01G0012100, ORGLA01G0012200, ORGLA01G0012400, ORGLA01G0012600, ORGLA01G0012800, ORGLA01G0013100, ORGLA01G0013200, ORGLA01G0013300, ORGLA01G0013600, ORGLA01G0013700,
ORGLA01G0013800, ORGLA01G0013900, ORGLA01G0014200, ORGLA01G0014300, ORGLA01G0015000, ORGLA01G0015300, ORGLA01G0015500, ORGLA01G0015600, ORGLA01G0015800, ORGLA01G0015900, ORGLA01G0016000, ORGLA01G0016200, ORGLA01G0016300, ORGLA01G0016700, ORGLA01G0016800, ORGLA01G0016900, ORGLA01G0017500, ORGLA01G0017600, ORGLA01G0017800, ORGLA01G0018200, ORGLA01G0018300, ORGLA01G0018400, ORGLA01G0018700, ORGLA01G0019000, ORGLA01G0019100,
ORGLA01G0019500, ORGLA01G0019600, ORGLA01G0019800, ORGLA01G0020200, ORGLA01G0020300, ORGLA01G0020500, ORGLA01G0020900, ORGLA01G0021100, ORGLA01G0021600, ORGLA01G0021800, ORGLA01G0022000, ORGLA01G0022100, ORGLA01G0022200, ORGLA01G0022300, ORGLA01G0022700, ORGLA01G0022800, ORGLA01G0022900, ORGLA01G0023000, ORGLA01G0023100, ORGLA01G0023200, ORGLA01G0023300, ORGLA01G0023400, ORGLA01G0023700, ORGLA01G0023800, ORGLA01G0024000,
ORGLA01G0024200, ORGLA01G0024300, ORGLA01G0024800, ORGLA01G0024900, ORGLA01G0025100, ORGLA01G0025200, ORGLA01G0025500, ORGLA01G0025900, ORGLA01G0026000, ORGLA01G0026100, ORGLA01G0026200, ORGLA01G0026300, ORGLA01G0026600, ORGLA01G0026800, ORGLA01G0026900, ORGLA01G0027000, ORGLA01G0027500, ORGLA01G0027600, ORGLA01G0027700, ORGLA01G0027800, ORGLA01G0027900, ORGLA01G0028600, ORGLA01G0028700, ORGLA01G0028800, ORGLA01G0028900,
ORGLA01G0029000, ORGLA01G0029100, ORGLA01G0029200, ORGLA01G0029500, ORGLA01G0029800, ORGLA01G0029900, ORGLA01G0030100, ORGLA01G0030200, ORGLA01G0030300, ORGLA01G0030400, ORGLA01G0030500, ORGLA01G0030600, ORGLA01G0031700, ORGLA01G0031800, ORGLA01G0031900, ORGLA01G0032100, ORGLA01G0032200, ORGLA01G0032400, ORGLA01G0032500, ORGLA01G0032600, ORGLA01G0032700, ORGLA01G0032800, ORGLA01G0032900, ORGLA01G0033000, ORGLA01G0033100,
ORGLA01G0033300, ORGLA01G0033400, ORGLA01G0033500, ORGLA01G0033600, ORGLA01G0033700, ORGLA01G0033800, ORGLA01G0034100, ORGLA01G0034200, ORGLA01G0034500, ORGLA01G0034600, ORGLA01G0035900, ORGLA01G0036100, ORGLA01G0036200, ORGLA01G0036400, ORGLA01G0036700, ORGLA01G0036800, ORGLA01G0036900, ORGLA01G0037000, ORGLA01G0037100, ORGLA01G0037200, ORGLA01G0037300, ORGLA01G0037400, ORGLA01G0037500, ORGLA01G0037600, ORGLA01G0038000,
ORGLA01G0038300, ORGLA01G0038500, ORGLA01G0038600, ORGLA01G0038800, ORGLA01G0039000, ORGLA01G0039200, ORGLA01G0039400, ORGLA01G0039500, ORGLA01G0039800, ORGLA01G0040200, ORGLA01G0040400, ORGLA01G0040500, ORGLA01G0040600, ORGLA01G0041000, ORGLA01G0041100, ORGLA01G0041300, ORGLA01G0041500, ORGLA01G0041800, ORGLA01G0041900, ORGLA01G0042200, ORGLA01G0042300, ORGLA01G0042400, ORGLA01G0042500, ORGLA01G0042600, ORGLA01G0042900,
ORGLA01G0043100, ORGLA01G0043600, ORGLA01G0043700, ORGLA01G0043800, ORGLA01G0043900, ORGLA01G0044100, ORGLA01G0044300, ORGLA01G0044400, ORGLA01G0044500, ORGLA01G0044600, ORGLA01G0044800, ORGLA01G0045100, ORGLA01G0045200, ORGLA01G0045300, ORGLA01G0045600, ORGLA01G0045700, ORGLA01G0045800, ORGLA01G0045900, ORGLA01G0046100, ORGLA01G0046200, ORGLA01G0046300, ORGLA01G0046400, ORGLA01G0046500, ORGLA01G0046700, ORGLA01G0046800,
ORGLA01G0046900, ORGLA01G0047100, ORGLA01G0047400, ORGLA01G0047600, ORGLA01G0047700, ORGLA01G0047800, ORGLA01G0048100, ORGLA01G0048300, ORGLA01G0048400, ORGLA01G0048600, ORGLA01G0048700, ORGLA01G0048900, ORGLA01G0049000, ORGLA01G0049400, ORGLA01G0049700, ORGLA01G0049900, ORGLA01G0050000, ORGLA01G0050200, ORGLA01G0050600, ORGLA01G0050900, ORGLA01G0051000, ORGLA01G0051100, ORGLA01G0051200, ORGLA01G0051300, ORGLA01G0051400,
ORGLA01G0051500, ORGLA01G0051600, ORGLA01G0051700, ORGLA01G0051800, ORGLA01G0051900, ORGLA01G0052600, ORGLA01G0052700, ORGLA01G0052800, ORGLA01G0052900, ORGLA01G0053000, ORGLA01G0053100, ORGLA01G0053200, ORGLA01G0053400, ORGLA01G0053500, ORGLA01G0053800, ORGLA01G0053900, ORGLA01G0054100, ORGLA01G0054200, ORGLA01G0054300, ORGLA01G0054400, ORGLA01G0054500, ORGLA01G0054900, ORGLA01G0055200, ORGLA01G0055300, ORGLA01G0055600,
ORGLA01G0055700, ORGLA01G0055800, ORGLA01G0056000, ORGLA01G0056100, ORGLA01G0056400, ORGLA01G0056600, ORGLA01G0056700, ORGLA01G0056900, ORGLA01G0057100, ORGLA01G0057500, ORGLA01G0057600, ORGLA01G0057800, ORGLA01G0057900, ORGLA01G0058000, ORGLA01G0058200, ORGLA01G0058300, ORGLA01G0058400, ORGLA01G0058500, ORGLA01G0058700, ORGLA01G0058800, ORGLA01G0059100, ORGLA01G0059300, ORGLA01G0059500, ORGLA01G0059600, ORGLA01G0059700,
ORGLA01G0059900, ORGLA01G0060000, ORGLA01G0060200, ORGLA01G0060300, ORGLA01G0060400, ORGLA01G0060700, ORGLA01G0060800, ORGLA01G0060900, ORGLA01G0061200, ORGLA01G0061300, ORGLA01G0061400, ORGLA01G0061600, ORGLA01G0061700, ORGLA01G0061800, ORGLA01G0061900, ORGLA01G0062400, ORGLA01G0062500, ORGLA01G0062600, ORGLA01G0062700, ORGLA01G0062900, ORGLA01G0063100, ORGLA01G0063400, ORGLA01G0064000, ORGLA01G0064100, ORGLA01G0064400,
ORGLA01G0064500, ORGLA01G0064700, ORGLA01G0064900, ORGLA01G0065200, ORGLA01G0065300, ORGLA01G0065500, ORGLA01G0065600, ORGLA01G0065700, ORGLA01G0065800, ORGLA01G0066200, ORGLA01G0066600, ORGLA01G0066900, ORGLA01G0067100, ORGLA01G0067300, ORGLA01G0067500, ORGLA01G0067600, ORGLA01G0067900, ORGLA01G0068000, ORGLA01G0068300, ORGLA01G0068400, ORGLA01G0068800, ORGLA01G0068900, ORGLA01G0069200, ORGLA01G0069400, ORGLA01G0069500,
ORGLA01G0069600, ORGLA01G0069700, ORGLA01G0069800, ORGLA01G0069900, ORGLA01G0070200, ORGLA01G0070300, ORGLA01G0070500, ORGLA01G0070900, ORGLA01G0071100, ORGLA01G0071200, ORGLA01G0071300, ORGLA01G0071500, ORGLA01G0071600, ORGLA01G0071700, ORGLA01G0071800, ORGLA01G0071900, ORGLA01G0072300, ORGLA01G0072400, ORGLA01G0072600, ORGLA01G0072800, ORGLA01G0073300, ORGLA01G0073400, ORGLA01G0073600, ORGLA01G0073700, ORGLA01G0073800,
ORGLA01G0073900, ORGLA01G0074000, ORGLA01G0074100, ORGLA01G0074200, ORGLA01G0074300, ORGLA01G0074500, ORGLA01G0074600, ORGLA01G0074700, ORGLA01G0075200, ORGLA01G0075400, ORGLA01G0075700, ORGLA01G0076000, ORGLA01G0076300, ORGLA01G0076700, ORGLA01G0076800, ORGLA01G0076900, ORGLA01G0077500, ORGLA01G0077600, ORGLA01G0077700, ORGLA01G0077800, ORGLA01G0077900, ORGLA01G0078000, ORGLA01G0078100, ORGLA01G0078200, ORGLA01G0078400,
ORGLA01G0078600, ORGLA01G0078700, ORGLA01G0078800, ORGLA01G0078900, ORGLA01G0079000, ORGLA01G0079100, ORGLA01G0079200, ORGLA01G0079300, ORGLA01G0079400, ORGLA01G0079500, ORGLA01G0079800, ORGLA01G0080200, ORGLA01G0080400, ORGLA01G0080700, ORGLA01G0080800, ORGLA01G0080900, ORGLA01G0081200, ORGLA01G0081300, ORGLA01G0081500, ORGLA01G0081700, ORGLA01G0081900, ORGLA01G0082000, ORGLA01G0082200, ORGLA01G0082600, ORGLA01G0082700,
ORGLA01G0082800, ORGLA01G0082900, ORGLA01G0083000, ORGLA01G0083400, ORGLA01G0083600, ORGLA01G0083700, ORGLA01G0083800, ORGLA01G0084000, ORGLA01G0084100, ORGLA01G0084300, ORGLA01G0084500, ORGLA01G0085100, ORGLA01G0085300, ORGLA01G0085600, ORGLA01G0085700, ORGLA01G0086000, ORGLA01G0086100, ORGLA01G0086300, ORGLA01G0086500, ORGLA01G0086700, ORGLA01G0086800, ORGLA01G0087000, ORGLA01G0087100, ORGLA01G0087200, ORGLA01G0087300,
ORGLA01G0087400, ORGLA01G0087500, ORGLA01G0087600, ORGLA01G0087800, ORGLA01G0087900, ORGLA01G0088000, ORGLA01G0088100, ORGLA01G0088500, ORGLA01G0088700, ORGLA01G0088800, ORGLA01G0088900, ORGLA01G0089000, ORGLA01G0089500, ORGLA01G0089600, ORGLA01G0089700, ORGLA01G0089900, ORGLA01G0090000, ORGLA01G0090100, ORGLA01G0090300, ORGLA01G0090500, ORGLA01G0090600, ORGLA01G0090800, ORGLA01G0091000, ORGLA01G0091300, ORGLA01G0091800,
ORGLA01G0092000, ORGLA01G0092100, ORGLA01G0092200, ORGLA01G0092500, ORGLA01G0092800, ORGLA01G0092900, ORGLA01G0093000, ORGLA01G0093100, ORGLA01G0093300, ORGLA01G0093600, ORGLA01G0093800, ORGLA01G0094100, ORGLA01G0094200, ORGLA01G0094300, ORGLA01G0094400, ORGLA01G0094700, ORGLA01G0094800, ORGLA01G0095200, ORGLA01G0095900, ORGLA01G0096000, ORGLA01G0096100, ORGLA01G0096200, ORGLA01G0096300, ORGLA01G0096400, ORGLA01G0096500,
ORGLA01G0096600, ORGLA01G0096800, ORGLA01G0096900, ORGLA01G0097000, ORGLA01G0097100, ORGLA01G0097200, ORGLA01G0097600, ORGLA01G0097700, ORGLA01G0097800, ORGLA01G0098000, ORGLA01G0098200, ORGLA01G0098700, ORGLA01G0098900, ORGLA01G0099000, ORGLA01G0099200, ORGLA01G0099300, ORGLA01G0099400, ORGLA01G0099800, ORGLA01G0099900, ORGLA01G0100000, ORGLA01G0100100, ORGLA01G0100300, ORGLA01G0100500, ORGLA01G0100600, ORGLA01G0100800,
ORGLA01G0100900, ORGLA01G0101000, ORGLA01G0101100, ORGLA01G0101400, ORGLA01G0101700, ORGLA01G0101900, ORGLA01G0102000, ORGLA01G0102100, ORGLA01G0102200, ORGLA01G0102400, ORGLA01G0102600, ORGLA01G0102800, ORGLA01G0102900, ORGLA01G0103000, ORGLA01G0103700, ORGLA01G0103800, ORGLA01G0104200, ORGLA01G0104500, ORGLA01G0104600, ORGLA01G0104800, ORGLA01G0104900, ORGLA01G0105000, ORGLA01G0105100, ORGLA01G0105500, ORGLA01G0105600,
ORGLA01G0106100, ORGLA01G0106300, ORGLA01G0106900, ORGLA01G0107000, ORGLA01G0107300, ORGLA01G0107400, ORGLA01G0108000, ORGLA01G0108100, ORGLA01G0108300, ORGLA01G0108500, ORGLA01G0108900, ORGLA01G0109200, ORGLA01G0109300, ORGLA01G0109500, ORGLA01G0109600, ORGLA01G0109700, ORGLA01G0109800, ORGLA01G0109900, ORGLA01G0110100, ORGLA01G0110200, ORGLA01G0111000, ORGLA01G0111300, ORGLA01G0111400, ORGLA01G0111700, ORGLA01G0111800,
ORGLA01G0112000, ORGLA01G0112100, ORGLA01G0112500, ORGLA01G0112700, ORGLA01G0113200, ORGLA01G0113300, ORGLA01G0113400, ORGLA01G0113500, ORGLA01G0113700, ORGLA01G0114000, ORGLA01G0114100, ORGLA01G0114200, ORGLA01G0114300, ORGLA01G0114400, ORGLA01G0114500, ORGLA01G0114600, ORGLA01G0114900, ORGLA01G0115000, ORGLA01G0115100, ORGLA01G0115300, ORGLA01G0115400, ORGLA01G0115500, ORGLA01G0115600, ORGLA01G0115700, ORGLA01G0115800,
ORGLA01G0115900, ORGLA01G0116100, ORGLA01G0116200, ORGLA01G0116400, ORGLA01G0116500, ORGLA01G0116700, ORGLA01G0116800, ORGLA01G0117000, ORGLA01G0117300, ORGLA01G0117700, ORGLA01G0117900, ORGLA01G0118100, ORGLA01G0118200, ORGLA01G0118700, ORGLA01G0119200, ORGLA01G0119500, ORGLA01G0120200, ORGLA01G0120500, ORGLA01G0120600, ORGLA01G0120900, ORGLA01G0121100, ORGLA01G0121700, ORGLA01G0121800, ORGLA01G0122000, ORGLA01G0122600,
ORGLA01G0122700, ORGLA01G0122800, ORGLA01G0123200, ORGLA01G0123500, ORGLA01G0124000, ORGLA01G0124200, ORGLA01G0124400, ORGLA01G0124500, ORGLA01G0125000, ORGLA01G0125400, ORGLA01G0125500, ORGLA01G0125600, ORGLA01G0125700, ORGLA01G0125800, ORGLA01G0125900, ORGLA01G0126000, ORGLA01G0126100, ORGLA01G0126400, ORGLA01G0126500, ORGLA01G0126600, ORGLA01G0126700, ORGLA01G0126800, ORGLA01G0127100, ORGLA01G0127300, ORGLA01G0127500,
ORGLA01G0127600, ORGLA01G0129000, ORGLA01G0129300, ORGLA01G0129400, ORGLA01G0129700, ORGLA01G0130000, ORGLA01G0130300, ORGLA01G0130600, ORGLA01G0130700, ORGLA01G0130800, ORGLA01G0131000, ORGLA01G0131200, ORGLA01G0131300, ORGLA01G0131400, ORGLA01G0131600, ORGLA01G0132200, ORGLA01G0132400, ORGLA01G0132500, ORGLA01G0133000, ORGLA01G0133500, ORGLA01G0133700, ORGLA01G0133800, ORGLA01G0134000, ORGLA01G0134200, ORGLA01G0134300,
ORGLA01G0135400, ORGLA01G0135500, ORGLA01G0135800, ORGLA01G0136100, ORGLA01G0136200, ORGLA01G0136700, ORGLA01G0136900, ORGLA01G0137300, ORGLA01G0137500, ORGLA01G0137900, ORGLA01G0138200, ORGLA01G0138300, ORGLA01G0138400, ORGLA01G0138800, ORGLA01G0139000, ORGLA01G0139200, ORGLA01G0139700, ORGLA01G0140000, ORGLA01G0140100, ORGLA01G0140200, ORGLA01G0140500, ORGLA01G0140600, ORGLA01G0141200, ORGLA01G0141800, ORGLA01G0142200
